Regulon: LOC107432035 targets
Species: Ziziphus jujuba
Database: PlantRegMap
Product: putative homeobox-leucine zipper protein ATHB-51
Method: promoter motif matches that lie in conserved elements or pass the FunTFBS conservation filter

Targets with a functional binding site (FunTFBS) (8):
LOC107412341, LOC107428776, LOC107424524, LOC107410829, LOC107434688, LOC107416593, LOC107427591, LOC107427814

Targets with a motif in a conserved element (25):
LOC107407022, LOC107407024, LOC107434637, LOC107434348, LOC107415369, LOC107431123, LOC107425881, LOC107404798, LOC107425510, LOC107434606, LOC107417217, LOC107417614, LOC107417055, LOC107426003, LOC107406529, LOC107411669, LOC107435534, LOC107413042, LOC107434987, LOC107417979, LOC107405889, LOC107418439, LOC107421030, LOC107428950, LOC107419289
